A KEGG organism pathway
Organism: Neobacillus cucumis (Prokaryotes > Bacteria > Bacilli > Neobacillus)
Derived from the reference map by orthology, which does not show that the pathway is active here.

Reaction sequence 1
1. GTP => 2,5-Diamino-6-(5-phospho-D-ribosylamino)pyrimidin-4(3H)-one. GTP + 4 H2O <=> Formate + 2,5-Diamino-6-(5-phospho-D-ribosylamino)pyrimidin-4(3H)-one + 2 Orthophosphate (R00425, EC 3.5.4.25). Catalysed by GTP cyclohydrolase II: QNK12_11355; 3,4-dihydroxy 2-butanone 4-phosphate synthase / GTP cyclohydrolase II: QNK12_11625.
2. 2,5-Diamino-6-(5-phospho-D-ribosylamino)pyrimidin-4(3H)-one => 5-Amino-6-(5'-phosphoribosylamino)uracil. 2,5-Diamino-6-(5-phospho-D-ribosylamino)pyrimidin-4(3H)-one + H2O <=> 5-Amino-6-(5'-phosphoribosylamino)uracil + Ammonia (R03459, EC 3.5.4.26). Catalysed by diaminohydroxyphosphoribosylaminopyrimidine deaminase / 5-amino-6-(5-phosphoribosylamino)uracil reductase: ribD (QNK12_11360), ribD (QNK12_11615).
3. 5-Amino-6-(5'-phosphoribosylamino)uracil => 5-Amino-6-(5'-phospho-D-ribitylamino)uracil. 5-Amino-6-(5'-phospho-D-ribitylamino)uracil + NADP+ <=> 5-Amino-6-(5'-phosphoribosylamino)uracil + NADPH + H+ (R03458, EC 1.1.1.193). Catalysed by diaminohydroxyphosphoribosylaminopyrimidine deaminase / 5-amino-6-(5-phosphoribosylamino)uracil reductase: ribD.
4. 5-Amino-6-(5'-phospho-D-ribitylamino)uracil => 5-Amino-6-(1-D-ribitylamino)uracil. 5-Amino-6-(5'-phospho-D-ribitylamino)uracil + H2O <=> 5-Amino-6-(1-D-ribitylamino)uracil + Orthophosphate (R07280, EC 3.1.3.104). Catalysed by 5-amino-6-(5-phospho-D-ribitylamino)uracil phosphatase: QNK12_06720, QNK12_11580.
5. New starting compound: D-Ribulose 5-phosphate => L-3,4-Dihydroxybutan-2-one 4-phosphate. D-Ribulose 5-phosphate <=> L-3,4-Dihydroxybutan-2-one 4-phosphate + Formate (R07281, EC 4.1.99.12). Catalysed by 3,4-dihydroxy 2-butanone 4-phosphate synthase / GTP cyclohydrolase II: QNK12_11625.
6. 5-Amino-6-(1-D-ribitylamino)uracil + L-3,4-Dihydroxybutan-2-one 4-phosphate => 6,7-Dimethyl-8-(D-ribityl)lumazine. 5-Amino-6-(1-D-ribitylamino)uracil + L-3,4-Dihydroxybutan-2-one 4-phosphate <=> 6,7-Dimethyl-8-(D-ribityl)lumazine + 2 H2O + Orthophosphate (R04457, EC 2.5.1.78). Catalysed by 6,7-dimethyl-8-ribityllumazine synthase: ribE (QNK12_11630).
7. 6,7-Dimethyl-8-(D-ribityl)lumazine => Riboflavin. 2 6,7-Dimethyl-8-(D-ribityl)lumazine <=> Riboflavin + 5-Amino-6-(1-D-ribitylamino)uracil (R00066, EC 2.5.1.9). Catalysed by riboflavin synthase: ribE (QNK12_11620).
8. Riboflavin => FMN. ATP + Riboflavin <=> ADP + FMN (R00549, EC 2.7.1.26). Catalysed by riboflavin kinase / FMN adenylyltransferase: QNK12_02835, QNK12_05465, ribF (QNK12_09140), QNK12_10795.
9. FMN => FAD. ATP + FMN <=> Diphosphate + FAD (R00161, EC 2.7.7.2). Catalysed by riboflavin kinase / FMN adenylyltransferase: QNK12_02835, QNK12_05465, ribF, QNK12_10795.

Further reactions
* Reduced FMN => Dimethylbenzimidazole. Reduced FMN + Oxygen <=> Dimethylbenzimidazole + D-Erythrose 4-phosphate + H2O (R09083, EC 1.13.11.79). Catalysed by 5,6-dimethylbenzimidazole synthase: bluB (QNK12_17950).
* FMN => Reduced FMN. Reduced FMN + NADP+ <=> FMN + NADPH + H+ (R05706, EC 1.5.1.38). Catalysed by FMN reductase: ssuE (QNK12_18110).
* Dimethylallyl diphosphate => Dimethylallyl phosphate. Dimethylallyl diphosphate + H2O <=> Dimethylallyl phosphate + Orthophosphate (R12896, EC 3.6.1.-). Catalysed by ADP-ribose diphosphatase: QNK12_22445.
* Prenol => Dimethylallyl phosphate. Prenol + ATP <=> Dimethylallyl phosphate + ADP (R12897, EC 2.7.1.-). Catalysed by hydroxyethylthiazole kinase: thiM (QNK12_11750).

Compounds on the reference map, across all species
FAD; GTP; FMN; D-Ribulose 5-phosphate; Dimethylallyl diphosphate; Riboflavin; Ribitol; Reduced riboflavin; 5-Amino-6-(5'-phosphoribosylamino)uracil; 2,5-Diamino-6-(5-phospho-D-ribosylamino)pyrimidin-4(3H)-one; FADH2; Prenol; Lumichrome; Reduced FMN; Dimethylbenzimidazole; 6,7-Dimethyl-8-(D-ribityl)lumazine; 5-Amino-6-(5'-phospho-D-ribitylamino)uracil; 5-Amino-6-(1-D-ribitylamino)uracil; 7-Hydroxy-6-methyl-8-ribityllumazine; L-3,4-Dihydroxybutan-2-one 4-phosphate; 2-Amino-5-formylamino-6-(5-phospho-D-ribosylamino)pyrimidin-4(3H)-one; 2,5-Diamino-6-(5-phospho-D-ribitylamino)pyrimidin-4(3H)-one; Dimethylallyl phosphate; Prenylated FMNH2

Name of this pathway: Riboflavin metabolism - Neobacillus cucumis
KEGG pathway ncm00740
Class: Metabolism > Metabolism of cofactors and vitamins

Modules complete in this genome
* Riboflavin biosynthesis, plants and bacteria, GTP => riboflavin/FMN/FAD (M00125)

Related pathways
* Pentose phosphate pathway; Pentose and glucuronate interconversions; Purine metabolism; Porphyrin metabolism; Terpenoid backbone biosynthesis
